Organism: Cucumis sativus L.
Source: MapMan bin assignment (PLAZA 5.0)

Component (1):
CsaV3_1G033990

Component (3):
CsaV3_3G037700, CsaV3_5G028100, CsaV3_5G037040

MapMan bin: Protein homeostasis > ubiquitin-proteasome system > ubiquitin-fold protein conjugation > ubiquitin conjugation (ubiquitylation) > polyubiquitination > Ubc13-Uev1 conjugating E2 complex
Identifier: 19.2.2.1.5.1
Parent bin: Protein homeostasis > ubiquitin-proteasome system > ubiquitin-fold protein conjugation > ubiquitin conjugation (ubiquitylation) > polyubiquitination
Child terms with annotated genes: Protein homeostasis > ubiquitin-proteasome system > ubiquitin-fold protein conjugation > ubiquitin conjugation (ubiquitylation) > polyubiquitination > Ubc13-Uev1 conjugating E2 complex > component Ubc13 (1); Protein homeostasis > ubiquitin-proteasome system > ubiquitin-fold protein conjugation > ubiquitin conjugation (ubiquitylation) > polyubiquitination > Ubc13-Uev1 conjugating E2 complex > component Uev1 (3)
